MapMan bin: Cell cycle organisation > cytokinesis > preprophase microtubule organization
Species: Carpinus fangiana
Database: MapMan bin assignment (PLAZA 5.0)
Identifier: 13.4.1
Parent bin: Cell cycle organisation > cytokinesis
Child terms with annotated genes: Cell cycle organisation > cytokinesis > preprophase microtubule organization > microtubule-associated protein (MOR1) (1); Cell cycle organisation > cytokinesis > preprophase microtubule organization > TON1-TRM-PP2A (TTP) preprophase band formation complex (8); Cell cycle organisation > cytokinesis > preprophase microtubule organization > microtubule orientation regulator (CLASP) (1); Cell cycle organisation > cytokinesis > preprophase microtubule organization > microtubule orientation-stabilizing factor (SABRE) (1); Cell cycle organisation > cytokinesis > preprophase microtubule organization > microtubule-based motor protein (Kinesin-14) (3)

Cell cycle organisation > cytokinesis > preprophase microtubule organization > microtubule-associated protein (MOR1) (1):
Cfa000747

Cell cycle organisation > cytokinesis > preprophase microtubule organization > TON1-TRM-PP2A (TTP) preprophase band formation complex (8):
- Cfa009604
- Cfa018613
- Cfa026019
- Cfa019350
- Cfa001574
- Cfa020125
- Cfa019793
- Cfa009075

Cell cycle organisation > cytokinesis > preprophase microtubule organization > microtubule orientation regulator (CLASP) (1):
- Cfa002518

Cell cycle organisation > cytokinesis > preprophase microtubule organization > microtubule orientation-stabilizing factor (SABRE) (1):
Cfa013811

Cell cycle organisation > cytokinesis > preprophase microtubule organization > microtubule-based motor protein (Kinesin-14) (3):
Cfa016410, Cfa020436, Cfa006990
